Pyruvate metabolism - Misgurnus anguillicaudatus (oriental weatherfish)
KEGG pathway manu00620
Organism: Misgurnus anguillicaudatus (oriental weatherfish) (Eukaryotes > Animals > Fishes > Cypriniformes)
Derived from the reference map by orthology, which does not show that the pathway is active here.
Class: Metabolism > Carbohydrate metabolism

## Pyruvate oxidation, pyruvate => acetyl-CoA (module M00307, complete in this genome)
1. Pyruvate + Thiamin diphosphate => 2-(alpha-Hydroxyethyl)thiamine diphosphate. Pyruvate + Thiamin diphosphate <=> 2-(alpha-Hydroxyethyl)thiamine diphosphate + CO2 (R00014, EC 1.2.4.1). Catalysed by pyruvate dehydrogenase E1 component subunit alpha: pdha1a (129439985); pyruvate dehydrogenase E1 component subunit beta: pdhb (129453699).
2. 2-(alpha-Hydroxyethyl)thiamine diphosphate + Enzyme N6-(lipoyl)lysine <=> [Dihydrolipoyllysine-residue acetyltransferase] S-acetyldihydrolipoyllysine + Thiamin diphosphate (R03270, EC 1.2.4.1). Catalysed by pyruvate dehydrogenase E1 component subunit alpha: pdha1a; pyruvate dehydrogenase E1 component subunit beta: pdhb.
3. [Dihydrolipoyllysine-residue acetyltransferase] S-acetyldihydrolipoyllysine <=> Acetyl-CoA + Enzyme N6-(dihydrolipoyl)lysine. Acetyl-CoA + Enzyme N6-(dihydrolipoyl)lysine <=> CoA + [Dihydrolipoyllysine-residue acetyltransferase] S-acetyldihydrolipoyllysine (R02569, EC 2.3.1.12). Catalysed by pyruvate dehydrogenase E2 component (dihydrolipoyllysine-residue acetyltransferase): dlat (129423892).
* Alternative to steps 1-3: Pyruvate => Acetyl-CoA. Pyruvate + CoA + NAD+ <=> Acetyl-CoA + CO2 + NADH + H+ (R00209, EC 1.2.1.104). Catalysed by pyruvate dehydrogenase E1 component subunit alpha: pdha1a; pyruvate dehydrogenase E1 component subunit beta: pdhb; dihydrolipoyl dehydrogenase: dld (129434140); pyruvate dehydrogenase E2 component (dihydrolipoyllysine-residue acetyltransferase): dlat.
4. Enzyme N6-(dihydrolipoyl)lysine <=> Enzyme N6-(lipoyl)lysine. Enzyme N6-(dihydrolipoyl)lysine + NAD+ <=> Enzyme N6-(lipoyl)lysine + NADH + H+ (R07618, EC 1.8.1.4). Catalysed by dihydrolipoyl dehydrogenase: dld.

## Further reactions
* (S)-Malate <=> Pyruvate + CO2. (S)-Malate + NADP+ <=> Pyruvate + CO2 + NADPH + H+ (R00216, EC 1.1.1.40). Catalysed by malate dehydrogenase (oxaloacetate-decarboxylating)(NADP+): me3 (129452181), me1 (129448247).
* Oxaloacetate <=> (S)-Malate. (S)-Malate + NAD+ <=> Oxaloacetate + NADH + H+ (R00342, EC 1.1.1.37). Catalysed by malate dehydrogenase: mdh1aa (129444105), mdh1ab (129417666); malate dehydrogenase: mdh2 (129446810).
* Phosphoenolpyruvate => Pyruvate. ATP + Pyruvate <=> ADP + Phosphoenolpyruvate (R00200, EC 2.7.1.40). Catalysed by pyruvate kinase: pklr (129448949), pkmb (129433768), pkma (129419061).
* Acetyl phosphate => Acetate. Acetyl phosphate + H2O <=> Acetate + Orthophosphate (R00317, EC 3.6.1.7). Catalysed by acylphosphatase: acyp2 (129427164), acyp1 (129418100).
* Acetate <=> Acetyl adenylate. ATP + Acetate <=> Diphosphate + Acetyl adenylate (R00316, EC 6.2.1.1). Catalysed by acetyl-CoA synthetase: acss2l (129443162), acss1 (129416983), acss2 (129430669).
* Acetyl adenylate <=> Acetyl-CoA. Acetyl adenylate + CoA <=> AMP + Acetyl-CoA (R00236, EC 6.2.1.1). Catalysed by acetyl-CoA synthetase: acss2l, acss1, acss2.
* Acetyl-CoA => Acetoacetyl-CoA. 2 Acetyl-CoA <=> CoA + Acetoacetyl-CoA (R00238, EC 2.3.1.9). Catalysed by acetyl-CoA C-acetyltransferase: acat1 (129446694), acat2 (129429126).
* (S)-Malate <=> Pyruvate. (S)-Malate + NAD+ <=> Pyruvate + CO2 + NADH + H+ (R00214, EC 1.1.1.38). Catalysed by malate dehydrogenase (oxaloacetate-decarboxylating): me2 (129439463).
* Pyruvate => Oxaloacetate. ATP + Pyruvate + HCO3- <=> ADP + Orthophosphate + Oxaloacetate (R00344, EC 6.4.1.1). Catalysed by pyruvate carboxylase: pcxb (129448867), 129448933, pcxa (129423072).
* Acetyl-CoA => Malonyl-CoA. ATP + Acetyl-CoA + HCO3- <=> ADP + Orthophosphate + Malonyl-CoA (R00742, EC 6.4.1.2). Catalysed by acetyl-CoA carboxylase / biotin carboxylase 2: acacb (129439815); acetyl-CoA carboxylase / biotin carboxylase 1: acaca (129441142).
* (R)-Lactate => Pyruvate. (R)-Lactate + 2 Ferricytochrome c <=> Pyruvate + 2 Ferrocytochrome c + 2 H+ (R00197, EC 1.1.2.4). Catalysed by D-lactate dehydrogenase (cytochrome): ldhd (129433756).
* Phosphoenolpyruvate => Pyruvate. Nucleoside triphosphate + Pyruvate <=> NDP + Phosphoenolpyruvate (R02320, EC 2.7.1.40). Catalysed by pyruvate kinase: pklr, pkmb, pkma.
* Oxaloacetate <=> Phosphoenolpyruvate. GTP + Oxaloacetate <=> GDP + Phosphoenolpyruvate + CO2 (R00431, EC 4.1.1.32). Catalysed by phosphoenolpyruvate carboxykinase (GTP): pck2 (129426093).
* Oxaloacetate <=> Phosphoenolpyruvate. ITP + Oxaloacetate <=> IDP + Phosphoenolpyruvate + CO2 (R00726, EC 4.1.1.32). Catalysed by phosphoenolpyruvate carboxykinase (GTP): pck2.
* (S)-Malate <=> Fumarate. (S)-Malate <=> Fumarate + H2O (R01082, EC 4.2.1.2). Catalysed by fumarate hydratase, class II: fh (129421317).
* (S)-Lactate <=> Pyruvate. (S)-Lactate + NAD+ <=> Pyruvate + NADH + H+ (R00703, EC 1.1.1.27). Catalysed by L-lactate dehydrogenase: ldhba (129432634), ldhbb (129433149), ldha (129434003).
* Ethanol <=> Acetaldehyde. Ethanol + NADP+ <=> Acetaldehyde + NADPH + H+ (R00746, EC 1.1.1.2). Catalysed by alcohol dehydrogenase (NADP+): akr1a1a (129440567), akr1a1b (129449975).
* Acetaldehyde <=> Acetate. Acetaldehyde + NAD+ + H2O <=> Acetate + NADH + H+ (R00710, EC 1.2.1.3). Catalysed by aldehyde dehydrogenase (NAD+): 129440831, aldh3a2b (129423425), aldh16a1 (129436073), aldh3a1 (129437936), aldh3a2a (129437938); aldehyde dehydrogenase family 9 member A1: 129414195, 129414196, aldh9a1b (129442685); aldehyde dehydrogenase family 7 member A1: aldh7a1 (129446086).
* Ethanol <=> Acetaldehyde. Ethanol + NAD+ <=> Acetaldehyde + NADH + H+ (R00754, EC 1.1.1.1). Catalysed by S-(hydroxymethyl)glutathione dehydrogenase / alcohol dehydrogenase: adh5 (129421883), 129422044, 129422045, 129416098, 129416104.
* (R)-S-Lactoylglutathione => (R)-Lactate. (R)-S-Lactoylglutathione + H2O <=> Glutathione + (R)-Lactate (R01736, EC 3.1.2.6). Catalysed by hydroxyacylglutathione hydrolase: hagh (129436546).
* (R)-Lactaldehyde <=> Methylglyoxal. (R)-Lactaldehyde + NAD+ <=> Methylglyoxal + NADH + H+ (R02527, EC 1.1.1.79). Catalysed by glyoxylate/hydroxypyruvate reductase: grhpra (129422071), grhprb (129444756).
* (R)-S-Lactoylglutathione <=> Methylglyoxal. (R)-S-Lactoylglutathione <=> Glutathione + Methylglyoxal (R02530, EC 4.4.1.5). Catalysed by lactoylglutathione lyase: glo1 (129415373).

## Compounds on the reference map, across all species
Pyruvate; Acetyl-CoA; Acetate; Oxaloacetate; Succinate; Formate; Thiamin diphosphate; Phosphoenolpyruvate; Malonyl-CoA; Acetaldehyde; Fumarate; (S)-Malate; (S)-Lactate; Acetyl phosphate; (R)-Lactate; Acetoacetyl-CoA; (S)-Lactaldehyde; Ethanol; Methylglyoxal; (R)-Lactaldehyde; (R)-2-Hydroxybutane-1,2,4-tricarboxylate; (R)-2-Ethylmalate; alpha-Isopropylmalate; Acetylenedicarboxylate; (R)-S-Lactoylglutathione; 2-Hydroxyethylenedicarboxylate; 2-(alpha-Hydroxyethyl)thiamine diphosphate; Acetyl adenylate; 2-Propylmalate; Enzyme N6-(lipoyl)lysine; Enzyme N6-(dihydrolipoyl)lysine; [Dihydrolipoyllysine-residue acetyltransferase] S-acetyldihydrolipoyllysine

## Modules complete in this genome
* Pyruvate oxidation, pyruvate => acetyl-CoA (M00307)

## Related pathways
* Glycolysis / Gluconeogenesis; Citrate cycle (TCA cycle); Fatty acid biosynthesis; Alanine, aspartate and glutamate metabolism; Glycine, serine and threonine metabolism; Valine, leucine and isoleucine biosynthesis; Glyoxylate and dicarboxylate metabolism; Propanoate metabolism; Butanoate metabolism; Nicotinate and nicotinamide metabolism
